L-tryptophan biosynthesis in Tumebacillus permanentifrigoris

Class: Amino-acid biosynthesis. Proteins placed by automatic annotation (unreviewed entries).

Sub-pathway: L-tryptophan from chorismate
Step 1 of 5: anthranilate synthase (EC 4.1.3.27). Genes: C7459_107171 (A0A316D940)
  chorismate + L-glutamine = anthranilate + pyruvate + L-glutamate + H(+) [RHEA:21732]
Step 2 of 5: anthranilate phosphoribosyltransferase (EC 2.4.2.18). Genes: trpD (C7459_11937, A0A316D661)
  N-(5-phospho-beta-D-ribosyl)anthranilate + diphosphate = 5-phospho-alpha-D-ribose 1-diphosphate + anthranilate [RHEA:11768]
Step 4 of 5: indole-3-glycerol-phosphate synthase (EC 4.1.1.48). Genes: trpC (C7459_11936, A0A316D4J2)
  1-(2-carboxyphenylamino)-1-deoxy-D-ribulose 5-phosphate + H(+) = (1S,2R)-1-C-(indol-3-yl)glycerol 3-phosphate + CO2 + H2O [RHEA:23476]
Step 5 of 5: tryptophan synthase (EC 4.2.1.20). Genes: trpA (C7459_11934, A0A316D5A6)
  (1S,2R)-1-C-(indol-3-yl)glycerol 3-phosphate + L-serine = D-glyceraldehyde 3-phosphate + L-tryptophan + H2O [RHEA:10532]
Step 5 of 5: tryptophan synthase (EC 4.2.1.20); phosphoribosylanthranilate isomerase (EC 5.3.1.24). Genes: trpB (C7459_11935, A0A316D3U5)
  (1S,2R)-1-C-(indol-3-yl)glycerol 3-phosphate + L-serine = D-glyceraldehyde 3-phosphate + L-tryptophan + H2O [RHEA:10532]
  N-(5-phospho-beta-D-ribosyl)anthranilate = 1-(2-carboxyphenylamino)-1-deoxy-D-ribulose 5-phosphate [RHEA:21540]
